D-alanine biosynthesis in Larkinella terrae

Class: Amino-acid biosynthesis. Proteins placed by automatic annotation (unreviewed entries).

Sub-pathway: D-alanine from L-alanine
Step 1 of 1: alanine racemase (EC 5.1.1.1). Genes: GJJ30_27485 (A0A7K0ETH8)
  L-alanine = D-alanine [RHEA:20249]
